GRIN2A: predicted functional interactions
Reactome functional interaction network. Organism: Homo sapiens.

GRIN2A has a predicted functional interaction (classifier score) with DLGAP1 (0.91), GRM5 (0.96), LRP1 (0.91), NETO1 (0.91), NOS1 (0.95), SLC1A1 (0.90).